Isopentenyl diphosphate biosynthesis via DXP pathway in Paraglaciecola hydrolytica

Class: Isoprenoid biosynthesis. Proteins placed by automatic annotation (unreviewed entries).

Sub-pathway: isopentenyl diphosphate from 1-deoxy-D-xylulose 5-phosphate
Step 1 of 6: 1-deoxy-D-xylulose-5-phosphate reductoisomerase (EC 1.1.1.267). Genes: dxr (AX660_22595, A0A148KMI2)
  2-C-methyl-D-erythritol 4-phosphate + NADP(+) = 1-deoxy-D-xylulose 5-phosphate + NADPH + H(+) [RHEA:13717]
Step 2 of 6: 2-C-methyl-D-erythritol 4-phosphate cytidylyltransferase (EC 2.7.7.60). Genes: ispD (AX660_06175, A0A136A5L9)
  2-C-methyl-D-erythritol 4-phosphate + CTP + H(+) = 4-CDP-2-C-methyl-D-erythritol + diphosphate [RHEA:13429]
Step 3 of 6: 4-(cytidine 5'-diphospho)-2-C-methyl-D-erythritol kinase (EC 2.7.1.148). Genes: ispE (AX660_04865, A0A136A692)
  4-CDP-2-C-methyl-D-erythritol + ATP = 4-CDP-2-C-methyl-D-erythritol 2-phosphate + ADP + H(+) [RHEA:18437]
Step 4 of 6: 2-C-methyl-D-erythritol 2,4-cyclodiphosphate synthase (EC 4.6.1.12). Genes: ispF (AX660_06170, A0A136A328)
  4-CDP-2-C-methyl-D-erythritol 2-phosphate = 2-C-methyl-D-erythritol 2,4-cyclic diphosphate + CMP [RHEA:23864]
Step 5 of 6: (E)-4-hydroxy-3-methylbut-2-enyl-diphosphate synthase (flavodoxin) (EC 1.17.7.3). Genes: ispG (AX660_22170, A0A148KMF1)
  (2E)-4-hydroxy-3-methylbut-2-enyl diphosphate + oxidized [flavodoxin] + H2O + 2 H(+) = 2-C-methyl-D-erythritol 2,4-cyclic diphosphate + reduced [flavodoxin] [RHEA:43604]
Step 6 of 6: 4-hydroxy-3-methylbut-2-enyl diphosphate reductase (EC 1.17.7.4). Genes: ispH (AX660_17555, A0A135ZYY0)
  isopentenyl diphosphate + 2 oxidized [2Fe-2S]-[ferredoxin] + H2O = (2E)-4-hydroxy-3-methylbut-2-enyl diphosphate + 2 reduced [2Fe-2S]-[ferredoxin] + 2 H(+) [RHEA:24488]
  dimethylallyl diphosphate + 2 oxidized [2Fe-2S]-[ferredoxin] + H2O = (2E)-4-hydroxy-3-methylbut-2-enyl diphosphate + 2 reduced [2Fe-2S]-[ferredoxin] + 2 H(+) [RHEA:24825]
